(R)-pantothenate biosynthesis in Actinomadura luteofluorescens

Class: Cofactor biosynthesis. Proteins placed by automatic annotation (unreviewed entries).

Sub-pathway: (R)-pantoate from 3-methyl-2-oxobutanoate
Step 1 of 2: 3-methyl-2-oxobutanoate hydroxymethyltransferase (EC 2.1.2.11). Genes: panB (BJY14_001591, A0A7Y9JEJ9)
  (6R)-5,10-methylene-5,6,7,8-tetrahydrofolate + 3-methyl-2-oxobutanoate + H2O = 2-dehydropantoate + (6S)-5,6,7,8-tetrahydrofolate [RHEA:11824]

Sub-pathway: beta-alanine from L-aspartate
Step 1 of 1: aspartate 1-decarboxylase (EC 4.1.1.11). Genes: panD (BJY14_004911, A0A7Y9EJL2), panD (BJY14_008360, A0A7Y9ER34)
  L-aspartate + H(+) = beta-alanine + CO2 [RHEA:19497]

Sub-pathway: (R)-pantothenate from (R)-pantoate and beta-alanine
Step 1 of 1: pantoate--beta-alanine ligase (AMP-forming) (EC 6.3.2.1). Genes: panC (BJY14_004910, A0A7Y9EJR7)
  (R)-pantoate + beta-alanine + ATP = (R)-pantothenate + AMP + diphosphate + H(+) [RHEA:10912]
